Organism: Pasteurella multocida sub multocida Pm70, genome GCF_000006825.1 (Gammaproteobacteria); 11 of 11 orthologous groups of one pathway present.

- MurA, UDP-N-acetylglucosamine enolpyruvyl transferase (COG0766; EC 2.5.1.7): PM_RS00915 (WP_005723419.1, 425 aa)
- MurB, UDP-N-acetylmuramate dehydrogenase (COG0812; 1.3.1.98): PM_RS08255 (WP_010907240.1, 341 aa)
- MurC, UDP-N-acetylmuramate-alanine ligase (COG0773; EC 6.3.2.8): PM_RS00730 (WP_005723042.1, 482 aa), PM_RS04815 (WP_010906922.1, 457 aa)
- MurD, UDP-N-acetylmuramoylalanine-D-glutamate ligase (COG0771; EC 6.3.2.9): PM_RS00715 (WP_010906502.1, 434 aa)
- MurE, UDP-N-acetylmuramyl tripeptide synthase (COG0769; EC 6.3.2.13): PM_RS00700 (WP_010906500.1, 494 aa)
- MurF, UDP-N-acetylmuramyl pentapeptide synthase (COG0770; EC 6.3.2.10): PM_RS00705 (WP_010906501.1, 460 aa)
- Rfe, UDP-N-acetylmuramyl pentapeptide phosphotransferase/UDP-N-acetylglucosamine-1-phosphate transferase (COG0472; EC 2.7.8.13): PM_RS00710 (WP_005723035.1, 360 aa), PM_RS02385 (WP_005751351.1, 357 aa)
- MurG, UDP-N-acetylglucosamine:LPS N-acetylglucosamine transferase (COG0707; EC 2.4.1.227): PM_RS00725 (WP_005723040.1, 354 aa)
- MurI, Glutamate racemase (COG0796; EC 5.1.1.3): PM_RS04745 (WP_010906916.1, 269 aa)
- DdlA, D-alanine-D-alanine ligase (COG1181; EC 6.3.2.4): PM_RS00735 (WP_005723044.1, 309 aa), PM_RS05460 (WP_010906990.1, 757 aa)
- Alr, Alanine racemase (COG0787; EC 5.1.1.1): PM_RS02130 (WP_016533656.1, 358 aa)

Pathway or system: Mureine biosynthesis.
